MapMan bin: Cell cycle organisation > germline development > male germ cell division > transcription factor (DUO1)
Species: Trochodendron aralioides
Database: MapMan bin assignment (PLAZA 5.0)
Identifier: 13.7.1.1
Parent bin: Cell cycle organisation > germline development > male germ cell division

Genes assigned to this bin (1):
- TAR636G2370
